7,8-dihydroneopterin triphosphate biosynthesis in Fontibacillus phaseoli

Class: Cofactor biosynthesis. Proteins placed by automatic annotation (unreviewed entries).

Sub-pathway: 7,8-dihydroneopterin triphosphate from GTP
Step 1 of 1: GTP cyclohydrolase I (EC 3.5.4.16). Genes: folE (DFP94_11371, A0A369B970)
  GTP + H2O = 7,8-dihydroneopterin 3'-triphosphate + formate + H(+) [RHEA:17473]
